# Penicillin and cephalosporin biosynthesis - Terriglobus albidus
KEGG pathway talb00311
Organism: Terriglobus albidus (Prokaryotes > Bacteria > Acidobacteriota > Terriglobus)
Projected from a reference pathway through KEGG orthologs, so not all of it need apply to this organism.
Class: Metabolism > Biosynthesis of other secondary metabolites

Penicillins (Penams) and cephalosporins (cephems) are beta-lactam antibiotics containing 6-aminopenicillanate (6-APA) and 7-aminocephalosporanate (7-ACA) nuclei, respectively. 6-APA and 7-ACA are key intermediates for a variety of semisynthetic penicillin and cephalosporin derivatives. Penicillins are produced only by fungi, while cephalosporins (including cephamycins) are produced by fungi and bacteria. Both antibiotics are synthesized from L-2-aminoadipate, L-cysteine and L-valine through a common pathway. It starts with the condensation of these three amino acids by the non-ribosomal peptide synthetase to form the tripeptide delta-(L-2-aminoadipyl)-L-cysteinyl-D-valine (ACV). The linear ACV tripeptide is then converted to bicyclic isopenicillin N by isopenicillin N synthase, in which the beta-lactam ring is formed. Isopenicillin N is the branch point of penicillin and cephalosporin pathways.

Reactions
  Penicillin => 6-Aminopenicillanate. Penicillin + H2O <=> Carboxylate + 6-Aminopenicillanate (R02170, EC 3.5.1.11). Catalysed by penicillin G amidase: FTW19_10555, FTW19_24900.
  Penicillin => Penicilloic acid. Penicillin + H2O <=> Penicilloic acid (R06363, EC 3.5.2.6). Catalysed by beta-lactamase class A: bla (FTW19_14325).
